# Nutrient uptake > metal homeostasis > copper > uptake transport > copper transporter (COPT)

Organism: Petunia axillaris
Source: MapMan bin assignment (PLAZA 5.0)

Genes assigned to this bin (6):
Peaxi162Scf00009g10337, Peaxi162Scf00132g00819, Peaxi162Scf00179g00097, Peaxi162Scf00486g00012, Peaxi162Scf00664g00032, Peaxi162Scf00765g00012

Identifier: 25.4.3.2.1
Parent bin: Nutrient uptake > metal homeostasis > copper > uptake transport
